Organism: Trifolium pratense
Source: MapMan bin assignment (PLAZA 5.0)

Genes assigned to this bin (20):
TPR.G23883, TPR.G38491, TPR.G32880, TPR.G38514, TPR.G6912, TPR.G2034, TPR.G1858, TPR.G2960, TPR.G11618, TPR.G33538, TPR.G34469, TPR.G23850, TPR.G23886, TPR.G23381, TPR.G24337, TPR.G12951, TPR.G26355, TPR.G4247, TPR.G4273, TPR.G7738

MapMan bin: Protein modification > phosphorylation > TKL protein kinase superfamily > protein kinase (CrlRLK1)
Identifier: 18.4.1.16
Parent bin: Protein modification > phosphorylation > TKL protein kinase superfamily
